Tetrahydrofolate biosynthesis in Candidatus Thiodiazotropha endoloripes

Class: Cofactor biosynthesis. Proteins placed by automatic annotation (unreviewed entries).

Sub-pathway: 2-amino-4-hydroxy-6-hydroxymethyl-7,8-dihydropteridine diphosphate from 7,8-dihydroneopterin triphosphate
Step 3 of 4: dihydroneopterin aldolase (EC 4.1.2.25); 7,8-dihydroneopterin epimerase (EC 5.1.99.8). Genes: A3196_18515 (A0A1E2UJI8)
  7,8-dihydroneopterin = 6-hydroxymethyl-7,8-dihydropterin + glycolaldehyde [RHEA:10540]
  7,8-dihydroneopterin = 7,8-dihydromonapterin [RHEA:45328]

Sub-pathway: 7,8-dihydrofolate from 2-amino-4-hydroxy-6-hydroxymethyl-7,8-dihydropteridine diphosphate and 4-aminobenzoate
Step 1 of 2: dihydropteroate synthase (EC 2.5.1.15). Genes: A3196_17645 (A0A1E2UIJ6)
  (7,8-dihydropterin-6-yl)methyl diphosphate + 4-aminobenzoate = 7,8-dihydropteroate + diphosphate [RHEA:19949]
Step 2 of 2: tetrahydrofolate synthase (EC 6.3.2.17); dihydrofolate synthase (EC 6.3.2.12). Genes: A3196_16730 (A0A1E2UU09)
  (6S)-5,6,7,8-tetrahydrofolyl-(gamma-L-Glu)(n) + L-glutamate + ATP = (6S)-5,6,7,8-tetrahydrofolyl-(gamma-L-Glu)(n+1) + ADP + phosphate + H(+) [RHEA:10580]
  7,8-dihydropteroate + L-glutamate + ATP = 7,8-dihydrofolate + ADP + phosphate + H(+) [RHEA:23584]
  10-formyltetrahydrofolyl-(gamma-L-Glu)(n) + L-glutamate + ATP = 10-formyltetrahydrofolyl-(gamma-L-Glu)(n+1) + ADP + phosphate + H(+) [RHEA:51904]
  (6R)-5,10-methylenetetrahydrofolyl-(gamma-L-Glu)(n) + L-glutamate + ATP = (6R)-5,10-methylenetetrahydrofolyl-(gamma-L-Glu)(n+1) + ADP + phosphate + H(+) [RHEA:51912]

Sub-pathway: 5,6,7,8-tetrahydrofolate from 7,8-dihydrofolate
Step 1 of 1: dihydrofolate reductase (EC 1.5.1.3). Genes: A3196_01975 (A0A1E2UM39)
  (6S)-5,6,7,8-tetrahydrofolate + NADP(+) = 7,8-dihydrofolate + NADPH + H(+) [RHEA:15009]

Not placed at a step:
Other members. Genes: A3196_18510 (A0A1E2UJK4), A3196_11035 (A0A1E2UR72)
